A KEGG organism pathway
Organism: Shewanella glacialimarina (Prokaryotes > Bacteria > other Gammaproteobacteria > Shewanella)
Derived from the reference map by orthology, which does not show that the pathway is active here.
Only part of this genome's gene assignments is listed here.

Genes
  dnaK (FJ709_14880): molecular chaperone DnaK [K04043]
  groL (FJ709_17750): chaperonin GroEL [K04077; EC 5.6.1.7]
  htpG (FJ709_06520): molecular chaperone HtpG [K04079]

This pathway is Integrated stress response (ISR) signaling pathway - Shewanella glacialimarina.
KEGG pathway sgla04156
Class: Cellular Processes > Cell growth and death
